Riboflavin/FAD biosynthesis in Thermomicrobium roseum DSM 5159

Genome GCF_000021685.1 (Other_Bacteria); 8 of 12 orthologous groups present.

- ribA, GTP cyclohydrolase II (COG0807; EC 3.5.4.25): TRD_RS02325 (WP_012641908.1, 417 aa)
  GTP + 4 H2O = 2,5-diamino-6-hydroxy-4-(5-phosphoribosylamino)-pyrimidine + formate + 2 phosphate + 3 H(+)
- ArfB, 2-amino-5-formylamino-6-ribosylaminopyrimidin-4-one 5'-monophosphate deformylase (COG1402; EC 3.5.1.102): TRD_RS13035 (WP_012642603.1, 266 aa)
  2-amino-5-formylamino-6-(5-phospho-D-ribosylamino)pyrimidin-4(3H)-one + H2O = 2,5-diamino-6-(1-D-ribosylamino)pyrimidin-4(3H)-one 5'-phosphate + formate + H(+)
- RibD1, Diaminohydroxyphosphoribosylaminopyrimidine deaminase (COG0117; EC 3.5.4.26): TRD_RS02315 (WP_041435921.1, 381 aa)
  2,5-diamino-6-hydroxy-4-(5-phosphoribosylamino)-pyrimidine + H2O + H(+) = 5-amino-6-(5-phospho-D-ribosylamino)uracil + NH4(+)
- RibD2, 5-amino-6-(5-phosphoribosylamino)uracil reductase (COG1985; EC 1.1.1.193): TRD_RS02315 (WP_041435921.1, 381 aa)
  5-amino-6-(5-phospho-D-ribitylamino)uracil + NADP(+) = 5-amino-6-(5-phospho-D-ribosylamino)uracil + NADPH + H(+)
- RibB, 3,4-dihydroxy-2-butanone 4-phosphate synthase (COG0108; EC 4.1.99.12): TRD_RS02325 (WP_012641908.1, 417 aa)
  D-ribulose 5-phosphate = (2S)-2-hydroxy-3-oxobutyl phosphate + formate + H(+)
- RibE, 6,7-dimethyl-8-ribityllumazine synthase (COG0054; EC 2.5.1.78): TRD_RS02330 (WP_012641909.1, 171 aa)
  (2S)-2-hydroxy-3-oxobutyl phosphate + 5-amino-6-(D-ribitylamino)uracil = 6,7-dimethyl-8-(1-D-ribityl)lumazine + phosphate + 2 H2O + H(+)
- RibC, Riboflavin synthase (COG0307; EC 2.5.1.9): TRD_RS02320 (WP_012641907.1, 222 aa)
  2 6,7-dimethyl-8-(1-D-ribityl)lumazine + H(+) = 5-amino-6-(D-ribitylamino)uracil + riboflavin
- RibF1, FAD synthase (COG0196; EC 2.7.7.2): TRD_RS03520 (WP_012642155.1, 334 aa)
  FMN + ATP + H(+) = FAD + diphosphate
Not found in this genome: gch3 (COG2429), RibCA (COG1731), RifK (COG1339), RibL (COG0615)
